A KEGG organism pathway
Organism: Desulfovibrio falkowii (Prokaryotes > Bacteria > Thermodesulfobacteriota > Desulfovibrio)
Genes are placed on KEGG's reference pathway by orthology. The organism may not use every step.
Only part of this genome's gene assignments is listed here.

Reaction sequence 1 (genes listed for only part of it)
(1) Chorismate => 3-[(1-Carboxyvinyl)oxy]benzoate. Reaction R10666.
(2) 3-[(1-Carboxyvinyl)oxy]benzoate => 6-Amino-6-deoxyfutalosine. S-Adenosyl-L-methionine + 3-[(1-Carboxyvinyl)oxy]benzoate + H2O <=> 6-Amino-6-deoxyfutalosine + L-Methionine + HCO3- (R10667, EC 2.5.1.120). Catalysed by aminodeoxyfutalosine synthase: mqnE (ACF3NB_04115).
(3) 6-Amino-6-deoxyfutalosine => Futalosine. Reaction R10695.
(4) Futalosine => Dehypoxanthine futalosine. Futalosine + H2O <=> Dehypoxanthine futalosine + Hypoxanthine (R08587, EC 3.2.2.26). Catalysed by futalosine hydrolase: mqnB (ACF3NB_00345).
(5) Dehypoxanthine futalosine => Cyclic dehypoxanthine futalosine. Dehypoxanthine futalosine + S-Adenosyl-L-methionine <=> Cyclic dehypoxanthine futalosine + 5'-Deoxyadenosine + L-Methionine (R08588, EC 1.21.98.1). Catalysed by cyclic dehypoxanthinyl futalosine synthase: mqnC (ACF3NB_04110).
(6) Cyclic dehypoxanthine futalosine => 1,4-Dihydroxy-6-naphthoate. Cyclic dehypoxanthine futalosine <=> 1,4-Dihydroxy-6-naphthoate + Glycerone (R08589, EC 4.1.99.29). Catalysed by 5,8-dihydroxy-2-naphthoate synthase: ACF3NB_04120.

The pathway described above: Ubiquinone and other terpenoid-quinone biosynthesis - Desulfovibrio falkowii
KEGG pathway dfk00130
Class: Metabolism > Metabolism of cofactors and vitamins
